AGORA2 Paeniclostridium sordellii UMC1: Respiration
Organism: Paeniclostridium sordellii UMC1
6 reactions and 9 genes.
Reactions are grouped by the subsystem they have in other AGORA2 strains.

- ADP [cytoplasm] + 4 H+ [extracellular] + phosphate [cytoplasm] => ATP [cytoplasm] + H2O [cytoplasm] + 3 H+ [cytoplasm]. ATP synthase (four protons for one ATP) (EC 3.6.3.14), encoded by unknown gene and Paeniclostridium_sordellii_UMC1__.RAST.CDS.1189 and Paeniclostridium_sordellii_UMC1__.RAST.CDS.1190 and Paeniclostridium_sordellii_UMC1__.RAST.CDS.1192 and Paeniclostridium_sordellii_UMC1__.RAST.CDS.1193 and Paeniclostridium_sordellii_UMC1__.RAST.CDS.1185 and unknown genes and Paeniclostridium_sordellii_UMC1__.RAST.CDS.1191.
- 2 H+ [cytoplasm] + 0.5 O2 [cytoplasm] + Ubiquinol-8 [cytoplasm] => H2O [cytoplasm] + 2 H+ [extracellular] + Ubiquinone-8 [cytoplasm]. cytochrome oxidase bd (ubiquinol-8: 2 protons) (EC 1.10.3.14), encoded by Paeniclostridium_sordellii_UMC1__.RAST.CDS.1708 and unknown genes.
- Reduced ferredoxin => Oxidized ferredoxin + Hydrogen in the cytoplasm. hydrogen:ferredoxin oxidoreductase (EC 1.12.7.2), no gene assigned.
- H+ + Menaquinone 8 + NADH => Menaquinol 8 + NAD+ in the cytoplasm. NADH dehydrogenase (menaquinone-8 & 0 protons) (EC 1.6.5.3), encoded by Paeniclostridium_sordellii_UMC1__.RAST.CDS.2408 or Paeniclostridium_sordellii_UMC1__.RAST.CDS.2609.
- H+ + NADH + Ubiquinone-8 => NAD+ + Ubiquinol-8 in the cytoplasm. NADH dehydrogenase (ubiquinone-8 ) (EC 1.6.5.3), encoded by Paeniclostridium_sordellii_UMC1__.RAST.CDS.2609 or Paeniclostridium_sordellii_UMC1__.RAST.CDS.2408.
- 2-Demethylmenaquinone 8 + H+ + NADH => 2-Demethylmenaquinol 8 + NAD+ in the cytoplasm. NADH dehydrogenase (demethylmenaquinone-8 & 0 protons) (EC 1.6.5.3), encoded by Paeniclostridium_sordellii_UMC1__.RAST.CDS.2408 or Paeniclostridium_sordellii_UMC1__.RAST.CDS.2609.